L-lysine biosynthesis via DAP pathway in Streptomyces aquilus

Class: Amino-acid biosynthesis. Proteins placed by automatic annotation (unreviewed entries).

Sub-pathway: (S)-tetrahydrodipicolinate from L-aspartate
Step 1 of 4: aspartate kinase (EC 2.7.2.4). Genes: EJC51_26695 (A0A3Q9C2L1)
  L-aspartate + ATP = 4-phospho-L-aspartate + ADP [RHEA:23776]
Step 2 of 4: aspartate-semialdehyde dehydrogenase (EC 1.2.1.11). Genes: asd (EJC51_17515, A0A3Q9C017), asd (EJC51_26700, A0A3S9I4R2)
  L-aspartate 4-semialdehyde + phosphate + NADP(+) = 4-phospho-L-aspartate + NADPH + H(+) [RHEA:24284]
Step 3 of 4: 4-hydroxy-tetrahydrodipicolinate synthase (EC 4.3.3.7). Genes: dapA (EJC51_12745, A0A3Q9BYQ8), dapA (EJC51_34795, A0A3Q9C6V5)
  L-aspartate 4-semialdehyde + pyruvate = (2S,4S)-4-hydroxy-2,3,4,5-tetrahydrodipicolinate + H2O + H(+) [RHEA:34171]
Step 4 of 4: 4-hydroxy-tetrahydrodipicolinate reductase (EC 1.17.1.8). Genes: dapB (EJC51_34770, A0A3Q9C344)
  (S)-2,3,4,5-tetrahydrodipicolinate + NAD(+) + H2O = (2S,4S)-4-hydroxy-2,3,4,5-tetrahydrodipicolinate + NADH + H(+) [RHEA:35323]
  (S)-2,3,4,5-tetrahydrodipicolinate + NADP(+) + H2O = (2S,4S)-4-hydroxy-2,3,4,5-tetrahydrodipicolinate + NADPH + H(+) [RHEA:35331]

Sub-pathway: LL-2,6-diaminopimelate from (S)-tetrahydrodipicolinate (succinylase route)
Step 1 of 3: 2,3,4,5-tetrahydropyridine-2,6-dicarboxylate N-succinyltransferase (EC 2.3.1.117). Genes: dapD (EJC51_12770, A0A3S9HXT2)
  (S)-2,3,4,5-tetrahydrodipicolinate + succinyl-CoA + H2O = (S)-2-succinylamino-6-oxoheptanedioate + CoA [RHEA:17325]

Sub-pathway: DL-2,6-diaminopimelate from LL-2,6-diaminopimelate
Step 1 of 1: diaminopimelate epimerase (EC 5.1.1.7). Genes: dapF (EJC51_35070, A0A3Q9C501)
  (2S,6S)-2,6-diaminopimelate = meso-2,6-diaminopimelate [RHEA:15393]

Sub-pathway: L-lysine from DL-2,6-diaminopimelate
Step 1 of 1: diaminopimelate decarboxylase (EC 4.1.1.20). Genes: lysA (EJC51_03090, A0A3Q9BV53), lysA (EJC51_32770, A0A3S9I7U6)
  meso-2,6-diaminopimelate + H(+) = L-lysine + CO2 [RHEA:15101]
